Pathway: Lysine biosynthesis - Chryseobacterium piperi
KEGG pathway cpip00300
Organism: Chryseobacterium piperi (Prokaryotes > Bacteria > Bacteroidota > Chryseobacterium)
Genes are placed on KEGG's reference pathway by orthology. The organism may not use every step.
Class: Metabolism > Amino acid metabolism

Lysine biosynthesis, succinyl-DAP pathway, aspartate => lysine (module M00016, partly present):
(1) L-Aspartate => 4-Phospho-L-aspartate. ATP + L-Aspartate <=> ADP + 4-Phospho-L-aspartate (R00480, EC 2.7.2.4). Catalysed by aspartate kinase: CJF12_00240; bifunctional aspartokinase / homoserine dehydrogenase 1: CJF12_18080.
(2) 4-Phospho-L-aspartate => L-Aspartate 4-semialdehyde. L-Aspartate 4-semialdehyde + Orthophosphate + NADP+ <=> 4-Phospho-L-aspartate + NADPH + H+ (R02291, EC 1.2.1.11). Catalysed by aspartate-semialdehyde dehydrogenase: CJF12_12955.
(3) L-Aspartate 4-semialdehyde => (2S,4S)-4-Hydroxy-2,3,4,5-tetrahydrodipicolinate. L-Aspartate 4-semialdehyde + Pyruvate <=> (2S,4S)-4-Hydroxy-2,3,4,5-tetrahydrodipicolinate + H2O (R10147, EC 4.3.3.7). Catalysed by 4-hydroxy-tetrahydrodipicolinate synthase: CJF12_04625, CJF12_10215.
(4) (2S,4S)-4-Hydroxy-2,3,4,5-tetrahydrodipicolinate => 2,3,4,5-Tetrahydrodipicolinate. 2,3,4,5-Tetrahydrodipicolinate + NAD+ + H2O <=> (2S,4S)-4-Hydroxy-2,3,4,5-tetrahydrodipicolinate + NADH + H+ (R04198, EC 1.17.1.8). Catalysed by 4-hydroxy-tetrahydrodipicolinate reductase: CJF12_00980, dapB (CJF12_08960), dapB (CJF12_18715). Alternatively: 2,3,4,5-Tetrahydrodipicolinate + NADP+ + H2O <=> (2S,4S)-4-Hydroxy-2,3,4,5-tetrahydrodipicolinate + NADPH + H+ (R04199, EC 1.17.1.8). Catalysed by 4-hydroxy-tetrahydrodipicolinate reductase: CJF12_00980, dapB.
(5) 2,3,4,5-Tetrahydrodipicolinate => N-Succinyl-2-L-amino-6-oxoheptanedioate. Succinyl-CoA + 2,3,4,5-Tetrahydrodipicolinate + H2O <=> CoA + N-Succinyl-2-L-amino-6-oxoheptanedioate (R04365, EC 2.3.1.117). Catalysed by 2,3,4,5-tetrahydropyridine-2,6-dicarboxylate N-succinyltransferase: CJF12_05015.
(6) N-Succinyl-2-L-amino-6-oxoheptanedioate <=> N-Succinyl-LL-2,6-diaminoheptanedioate. N-Succinyl-LL-2,6-diaminoheptanedioate + 2-Oxoglutarate <=> N-Succinyl-2-L-amino-6-oxoheptanedioate + L-Glutamate (R04475, EC 2.6.1.17). Catalysed by acetylornithine/N-succinyldiaminopimelate aminotransferase: CJF12_06740, CJF12_18630.
(7) N-Succinyl-LL-2,6-diaminoheptanedioate => LL-2,6-Diaminoheptanedioate. Reaction R02734. No gene is listed for this step.
(8) LL-2,6-Diaminoheptanedioate <=> meso-2,6-Diaminoheptanedioate (R02735, EC 5.1.1.7). Catalysed by diaminopimelate epimerase: CJF12_06905.
(9) meso-2,6-Diaminoheptanedioate => L-Lysine. meso-2,6-Diaminoheptanedioate <=> L-Lysine + CO2 (R00451, EC 4.1.1.20). Catalysed by diaminopimelate decarboxylase: lysA (CJF12_15110).

Further reactions:
  meso-2,6-Diaminoheptanedioate => UDP-N-acetylmuramoyl-L-alanyl-gamma-D-glutamyl-meso-2,6-diaminopimelate. ATP + UDP-N-acetylmuramoyl-L-alanyl-D-glutamate + meso-2,6-Diaminoheptanedioate <=> ADP + Orthophosphate + UDP-N-acetylmuramoyl-L-alanyl-gamma-D-glutamyl-meso-2,6-diaminopimelate (R02788, EC 6.3.2.13). Catalysed by UDP-N-acetylmuramoyl-L-alanyl-D-glutamate--2,6-diaminopimelate ligase: CJF12_14800.
  UDP-N-acetylmuramoyl-L-alanyl-gamma-D-glutamyl-meso-2,6-diaminopimelate => UDP-N-acetylmuramoyl-L-alanyl-D-glutamyl-6-carboxy-L-lysyl-D-alanyl-D-alanine. ATP + UDP-N-acetylmuramoyl-L-alanyl-gamma-D-glutamyl-meso-2,6-diaminopimelate + D-Alanyl-D-alanine <=> ADP + Orthophosphate + UDP-N-acetylmuramoyl-L-alanyl-D-glutamyl-6-carboxy-L-lysyl-D-alanyl-D-alanine (R04617, EC 6.3.2.10). Catalysed by Alr-MurF fusion protein: CJF12_14270; UDP-N-acetylmuramoyl-tripeptide--D-alanyl-D-alanine ligase: CJF12_00600.
  L-Homoserine <=> L-Aspartate 4-semialdehyde. L-Homoserine + NAD+ <=> L-Aspartate 4-semialdehyde + NADH + H+ (R01773, EC 1.1.1.3). Catalysed by bifunctional aspartokinase / homoserine dehydrogenase 1: CJF12_18080.
  L-Homoserine <=> L-Aspartate 4-semialdehyde. L-Homoserine + NADP+ <=> L-Aspartate 4-semialdehyde + NADPH + H+ (R01775, EC 1.1.1.3). Catalysed by bifunctional aspartokinase / homoserine dehydrogenase 1: CJF12_18080.

Compounds on the reference map, across all species:
Acetyl-CoA; 2-Oxoglutarate; L-Lysine; L-Aspartate; L-Homoserine; 2-Oxoadipate; L-Aspartate 4-semialdehyde; N6-(L-1,3-Dicarboxypropyl)-L-lysine; LL-2,6-Diaminoheptanedioate; meso-2,6-Diaminoheptanedioate; L-2-Aminoadipate; (R)-2-Hydroxybutane-1,2,4-tricarboxylate; 4-Phospho-L-aspartate; L-2-Amino-6-oxoheptanedioate; 2,3,4,5-Tetrahydrodipicolinate; (Z)-But-1-ene-1,2,4-tricarboxylate; L-2-Aminoadipate 6-semialdehyde; N6-Acetyl-LL-2,6-diaminoheptanedioate; N-Succinyl-LL-2,6-diaminoheptanedioate; N-Succinyl-2-L-amino-6-oxoheptanedioate; UDP-N-acetylmuramoyl-L-alanyl-gamma-D-glutamyl-meso-2,6-diaminopimelate; UDP-N-acetylmuramoyl-L-alanyl-D-glutamyl-6-carboxy-L-lysyl-D-alanyl-D-alanine; alpha-Aminoadipoyl-S-acyl enzyme; N-Acetyl-L-2-amino-6-oxopimelate; L-2-Aminoadipate adenylate; Homoisocitrate; L-Pyrrolysine; LysW-gamma-L-alpha-aminoadipate; LysW-gamma-L-alpha-aminoadipyl 6-phosphate; LysW-gamma-L-alpha-aminoadipate 6-semialdehyde; LysW-gamma-L-lysine; (2S,4S)-4-Hydroxy-2,3,4,5-tetrahydrodipicolinate; (2R,3R)-3-Methylornithine; (2R,3R)-3-Methylornithinyl-N6-lysine; (2R,3R)-3-Methylglutamyl-5-semialdehyde-N6-lysine

Related pathways:
  Glycolysis / Gluconeogenesis; Citrate cycle (TCA cycle); Alanine, aspartate and glutamate metabolism; Glycine, serine and threonine metabolism; Lysine degradation; Peptidoglycan biosynthesis; Pyruvate metabolism
